# Ribosome - Pseudonaja textilis (eastern brown snake)
KEGG pathway ptex03010
Organism: Pseudonaja textilis (eastern brown snake) (Eukaryotes > Animals > Reptiles > Squamata)
Projected from a reference pathway through KEGG orthologs, so not all of it need apply to this organism.
Class: Genetic Information Processing > Translation

[Genes]
- 113453603: large subunit 5.8S ribosomal RNA [K01986]
- MRPL1 (113447181): large subunit ribosomal protein L1 [K02863]
- MRPL10 (113442833): large subunit ribosomal protein L10 [K02864]
- 113446952: 60S ribosomal protein L10a isoform X1 [K02865]
- RPL10 (113443228): large subunit ribosomal protein L10e [K02866]
- MRPL11 (113446709): large subunit ribosomal protein L11 [K02867]
- RPL11 (113437570): large subunit ribosomal protein L11e [K02868]
- RPL12 (113443784): large subunit ribosomal protein L12e [K02870]
- RPL13A (113443694): large subunit ribosomal protein L13Ae [K02872]
- 113451631: large subunit ribosomal protein L13Ae [K02872]
- RPL13 (113448921): large subunit ribosomal protein L13e [K02873]
- MRPL14 (113433166): large subunit ribosomal protein L14 [K02874]
- RPL14 (113447518): large subunit ribosomal protein L14e [K02875]
- MRPL15 (113435425): large subunit ribosomal protein L15 [K02876]
- RPL15 (113441279): large subunit ribosomal protein L15e [K02877]
- MRPL16 (113450185): large subunit ribosomal protein L16 [K02878]
- MRPL17 (113449693): large subunit ribosomal protein L17 [K02879]
- RPL17 (113445614): large subunit ribosomal protein L17e [K02880]
- MRPL18 (113439284): large subunit ribosomal protein L18 [K02881]
- RPL18A (113436046): large subunit ribosomal protein L18Ae [K02882]
- RPL18 (113443659): large subunit ribosomal protein L18e [K02883]
- RPL19 (113447368): large subunit ribosomal protein L19e [K02885]
- MRPL2 (113433349): large subunit ribosomal protein L2 [K02886]
- MRPL20 (113446167): large subunit ribosomal protein L20 [K02887]
- MRPL21 (113440333): large subunit ribosomal protein L21 [K02888]
- RPL21 (113441660): large subunit ribosomal protein L21e [K02889]
- MRPL22 (113433840): large subunit ribosomal protein L22 [K02890]
- RPL22L1 (113439773): large subunit ribosomal protein L22e [K02891]
- RPL22 (113449783): large subunit ribosomal protein L22e [K02891]
- MRPL23 (113440279): large subunit ribosomal protein L23 [K02892]
- RPL23A (113453328): large subunit ribosomal protein L23Ae [K02893]
- RPL23 (113449796): large subunit ribosomal protein L23e [K02894]
- MRPL24 (113449157): large subunit ribosomal protein L24 [K02895]
- RPL24 (113436393): large subunit ribosomal protein L24e [K02896]
- RSL24D1 (113442138): large subunit ribosomal protein L24e [K02896]
- RPL26L1 (113433688): large subunit ribosomal protein L26e [K02898]
- MRPL27 (113437109): large subunit ribosomal protein L27 [K02899]
- RPL27A (113440233): large subunit ribosomal protein L27Ae [K02900]
- RPL27 (113449804): large subunit ribosomal protein L27e [K02901]
- MRPL28 (113438917): large subunit ribosomal protein L28 [K02902]
- RPL28 (113443597): large subunit ribosomal protein L28e [K02903]
- MRPL3 (113450259): large subunit ribosomal protein L3 [K02906]
- MRPL30 (113440809): large subunit ribosomal protein L30 [K02907]
- RPL30 (113439884): large subunit ribosomal protein L30e [K02908]
- RPL31 (113440888): large subunit ribosomal protein L31e [K02910]
- 113437345: large subunit ribosomal protein L32 [K02911]
- MRPL32 (113437346): large subunit ribosomal protein L32 [K02911]
- RPL32 (113451455): large subunit ribosomal protein L32e [K02912]
- MRPL33 (113433192): large subunit ribosomal protein L33 [K02913]
- MRPL34 (113435237): large subunit ribosomal protein L34 [K02914]
- RPL34 (113434796): large subunit ribosomal protein L34e [K02915]
- MRPL35 (113447274): large subunit ribosomal protein L35 [K02916]
- RPL35A (113450475): large subunit ribosomal protein L35Ae [K02917]
- RPL35 (113443959): large subunit ribosomal protein L35e [K02918]
- RPL36 (113435205): large subunit ribosomal protein L36e [K02920]
- RPL37A (113441080): large subunit ribosomal protein L37Ae [K02921]
- RPL37 (113446417): large subunit ribosomal protein L37e [K02922]
- RPL38 (113437002): large subunit ribosomal protein L38e [K02923]
- RPL39 (113437776): large subunit ribosomal protein L39e [K02924]
- RPL3 (113433746): large subunit ribosomal protein L3e [K02925]
- RPL3L (113438591): large subunit ribosomal protein L3e [K02925]
- MRPL4 (113443347): large subunit ribosomal protein L4 [K02926]
- UBA52 (113435315): ubiquitin-large subunit ribosomal protein L40e [K02927]
- RPL36A (113437807): large subunit ribosomal protein L44e [K02929]
- RPL4 (113442004): large subunit ribosomal protein L4e [K02930]
- RPL5 (113436113): 60S ribosomal protein L5 [K02932]
- RPL6 (113448672): large subunit ribosomal protein L6e [K02934]
- MRPL12 (113437062): large subunit ribosomal protein L7/L12 [K02935]
- RPL7A (113443803): large subunit ribosomal protein L7Ae [K02936]
- RPL7 (113439978): large subunit ribosomal protein L7e [K02937]
- RPL8 (113444748): large subunit ribosomal protein L8e [K02938]
- MRPL9 (113449234): large subunit ribosomal protein L9 [K02939]
- RPL9 (113435786): large subunit ribosomal protein L9e [K02940]
- RPLP0 (113448061): large subunit ribosomal protein LP0 [K02941]
- RPLP1 (113446403): large subunit ribosomal protein LP1 [K02942]
- RPLP2 (113440302): large subunit ribosomal protein LP2 [K02943]
- RPS10 (113449039): small subunit ribosomal protein S10e [K02947]
- MRPS11 (113442056): small subunit ribosomal protein S11 [K02948]
- 113444895: small subunit ribosomal protein S11e [K02949]
- RPS11 (113450428): small subunit ribosomal protein S11e [K02949]
- MRPS12 (113455142): small subunit ribosomal protein S12 [K02950]
- RPS12 (113439602): small subunit ribosomal protein S12e [K02951]
- RPS13 (113440248): small subunit ribosomal protein S13e [K02953]
- MRPS14 (113438110): small subunit ribosomal protein S14 [K02954]
- RPS14 (113433815): small subunit ribosomal protein S14e [K02955]
- MRPS15 (113437659): small subunit ribosomal protein S15 [K02956]
- RPS15A (113438736): small subunit ribosomal protein S15Ae [K02957]
- RPS15 (113434981): small subunit ribosomal protein S15e [K02958]
- MRPS16 (113451593): small subunit ribosomal protein S16 [K02959]
- RPS16 (113435403): small subunit ribosomal protein S16e [K02960]
- MRPS17 (113441567): small subunit ribosomal protein S17 [K02961]
- RPS17 (113442296): small subunit ribosomal protein S17e [K02962]
- MRPS18A (113433161): small subunit ribosomal protein S18 [K02963]
- MRPS18C (113434881): small subunit ribosomal protein S18 [K02963]
- RPS19 (113446011): small subunit ribosomal protein S19e [K02966]
- MRPS2 (113448452): small subunit ribosomal protein S2 [K02967]
- RPS20 (113440030): 40S ribosomal protein S20 [K02969]
- 113440587: 40S ribosomal protein S20 [K02969]
- MRPS21 (113449173): small subunit ribosomal protein S21 [K02970]
- RPS21 (113434308): small subunit ribosomal protein S21e [K02971]
- RPS24 (113443009): small subunit ribosomal protein S24e [K02974]
- RPS26 (113443171): small subunit ribosomal protein S26e [K02976]
- RPS27A (113433430): ubiquitin-small subunit ribosomal protein S27Ae [K02977]
- RPS27 (113451944): small subunit ribosomal protein S27e [K02978]
- RPS28 (113452172): small subunit ribosomal protein S28e [K02979]
- 113442797: small subunit ribosomal protein S29e [K02980]
- RPS2 (113438599): small subunit ribosomal protein S2e [K02981]
- FAU (113447428): small subunit ribosomal protein S30e [K02983]
- RPS3A (113434760): small subunit ribosomal protein S3Ae [K02984]
- RPS3 (113450169): small subunit ribosomal protein S3e [K02985]
- RPS4X (113446762): small subunit ribosomal protein S4e [K02987]
- MRPS5 (113433377): small subunit ribosomal protein S5 [K02988]
- RPS5 (113447615): small subunit ribosomal protein S5e [K02989]
- MRPS6 (113436259): small subunit ribosomal protein S6 [K02990]
- RPS6 (113447900): small subunit ribosomal protein S6e [K02991]
- RPS7 (113432956): small subunit ribosomal protein S7e [K02993]
- RPS8 (113440659): small subunit ribosomal protein S8e [K02995]
- MRPS9 (113440822): small subunit ribosomal protein S9 [K02996]
- 113451090: 40S ribosomal protein S9-like [K02997]
- 113453559: small subunit ribosomal protein SAe [K02998]
- RACK1 (113449621): guanine nucleotide-binding protein subunit beta-2-like 1 protein [K14753]
- MRPL58 (113437122): peptidyl-tRNA hydrolase ICT1 (large subunit ribosomal protein L58) [K15033; EC 3.1.1.29]
- AURKAIP1 (113446191): aurora kinase A-interacting protein [K16830]
- MRPS22 (113436838): small subunit ribosomal protein S22 [K17401]
- MRPS23 (113442583): small subunit ribosomal protein S23 [K17402]
- MRPS24 (113445830): small subunit ribosomal protein S24 [K17403]
- MRPS25 (113451594): small subunit ribosomal protein S25 [K17404]
- MRPS26 (113451979): small subunit ribosomal protein S26 [K17405]
- MRPS27 (113447821): small subunit ribosomal protein S27 [K17406]
- MRPS28 (113439953): small subunit ribosomal protein S28 [K17407]
- MRPS30 (113446623): small subunit ribosomal protein S30 [K17409]
- MRPS31 (113442713): small subunit ribosomal protein S31 [K17410]
- MRPS34 (113438720): small subunit ribosomal protein S34 [K17412]
- MRPS35 (113437220): small subunit ribosomal protein S35 [K17413]
- KGD4 (113447360): small subunit ribosomal protein S36 [K17414]
- MRPL37 (113440626): large subunit ribosomal protein L37 [K17418]
- MRPL38 (113437159): large subunit ribosomal protein L38 [K17419]
- MRPL39 (113436305): large subunit ribosomal protein L39 [K17420]
- MRPL41 (113444011): large subunit ribosomal protein L41 [K17422]
- MRPL42 (113435095): large subunit ribosomal protein L42 [K17423]
- MRPL43 (113439058): large subunit ribosomal protein L43 [K17424]
- MFF (113436858): large subunit ribosomal protein L44 [K17425; EC 3.1.26.-]
- MRPL46 (113442058): large subunit ribosomal protein L46 [K17427]
- MRPL47 (113439745): large subunit ribosomal protein L47 [K17428]
- MRPL48 (113451785): large subunit ribosomal protein L48 [K17429]
- MRPL49 (113447427): large subunit ribosomal protein L49 [K17430]
- MRPL50 (113444569): large subunit ribosomal protein L50 [K17431]
- MRPL51 (113444521): large subunit ribosomal protein L51 [K17432]
- MRPL52 (113448727): large subunit ribosomal protein L52 [K17433]
- MRPL54 (113435318): large subunit ribosomal protein L54 [K17435]
- MRPL55 (113449268): large subunit ribosomal protein L55 [K17436]
- PTCD3 (113447238): pentatricopeptide repeat domain-containing protein 3 (small subunit ribosomal protein S39) [K17659]
